Organism: Opisthorchis viverrini. Proteins placed by automatic annotation (unreviewed entries).

Other members. Genes: T265_02657 (A0A074ZU16), X801_00585 (A0A1S8X9W9)

Pathway: IMP biosynthesis via salvage pathway (purine metabolism) in Opisthorchis viverrini.
